L-methionine biosynthesis via salvage pathway in Hylemonella gracilis ATCC 19624

Class: Amino-acid biosynthesis. Proteins placed by automatic annotation (unreviewed entries).

Other members. Genes: HGR_06711 (F3KSB3)
